Predicted complex FAM133B-SPOUT1
Organism: Homo sapiens
Complex Portal accession: CPX-24598

Components:
- FAM133B (Protein FAM133B, UniProt Q5BKY9)
- SPOUT1 (28S rRNA (uridine-N(3))-methyltransferase, UniProt Q5T280)

hu.MAP: huMAP3_02689.1
Evidence: machine learning method evidence used in automatic assertion (ECO:0008004)